Porphyrin metabolism - Simiaoa sunii
KEGG pathway ssun00860
Organism: Simiaoa sunii (Prokaryotes > Bacteria > Clostridia > Simiaoa)
Genes are placed on KEGG's reference pathway by orthology. The organism may not use every step.
Class: Metabolism > Metabolism of cofactors and vitamins

Cobalamin biosynthesis, cobyrinate a,c-diamide => cobalamin (module M00122, complete in this genome):
(1) Cob(II)yrinate a,c diamide => Adenosyl cobyrinate a,c diamide. 2 ATP + 2 Cob(II)yrinate a,c diamide + [Reduced NADPH---hemoprotein reductase] <=> 2 Triphosphate + 2 Adenosyl cobyrinate a,c diamide + [Oxidized NADPH---hemoprotein reductase] (R12184, EC 2.5.1.17). Catalysed by cob(I)alamin adenosyltransferase: H9Q77_09220.
(2) Adenosyl cobyrinate a,c diamide => Adenosyl cobyrinate hexaamide. Adenosyl cobyrinate a,c diamide + 4 L-Glutamine + 4 ATP + 4 H2O <=> Adenosyl cobyrinate hexaamide + 4 L-Glutamate + 4 Orthophosphate + 4 ADP (R05225, EC 6.3.5.10). Catalysed by adenosylcobyric acid synthase: H9Q77_05405.
(3) Adenosyl cobyrinate hexaamide => Adenosyl cobinamide. ATP + Adenosyl cobyrinate hexaamide + (R)-1-Aminopropan-2-ol <=> ADP + Orthophosphate + Adenosyl cobinamide (R07302, EC 6.3.1.10). Catalysed by adenosylcobinamide-phosphate synthase: cobD (H9Q77_05435).
(4) Adenosyl cobinamide => Adenosyl cobinamide phosphate. Adenosyl cobinamide + ATP <=> Adenosyl cobinamide phosphate + ADP (R05221, EC 2.7.1.156). Catalysed by adenosylcobinamide kinase / adenosylcobinamide-phosphate guanylyltransferase: H9Q77_05415. Alternatively: Adenosyl cobinamide + GTP <=> Adenosyl cobinamide phosphate + GDP (R06558, EC 2.7.1.156). Catalysed by adenosylcobinamide kinase / adenosylcobinamide-phosphate guanylyltransferase: H9Q77_05415.
- Alternative to steps 3-4: Adenosyl cobyrinate hexaamide => Adenosyl cobinamide phosphate. Adenosyl cobyrinate hexaamide + D-1-Aminopropan-2-ol O-phosphate + ATP <=> Adenosyl cobinamide phosphate + ADP + Orthophosphate (R06529, EC 6.3.1.10). Catalysed by adenosylcobinamide-phosphate synthase: cobD.
(5) Adenosyl cobinamide phosphate => Adenosine-GDP-cobinamide. Adenosyl cobinamide phosphate + GTP <=> Adenosine-GDP-cobinamide + Diphosphate (R05222, EC 2.7.7.62). Catalysed by adenosylcobinamide kinase / adenosylcobinamide-phosphate guanylyltransferase: H9Q77_05415.
(6) New starting compound: Dimethylbenzimidazole => N1-(5-Phospho-alpha-D-ribosyl)-5,6-dimethylbenzimidazole. Nicotinate D-ribonucleotide + Dimethylbenzimidazole <=> Nicotinate + N1-(5-Phospho-alpha-D-ribosyl)-5,6-dimethylbenzimidazole + H+ (R04148, EC 2.4.2.21). Catalysed by nicotinate-nucleotide--dimethylbenzimidazole phosphoribosyltransferase: cobT (H9Q77_05410).
(7) N1-(5-Phospho-alpha-D-ribosyl)-5,6-dimethylbenzimidazole => alpha-Ribazole. N1-(5-Phospho-alpha-D-ribosyl)-5,6-dimethylbenzimidazole + H2O <=> alpha-Ribazole + Orthophosphate (R04594, EC 3.1.3.73). Catalysed by alpha-ribazole phosphatase: H9Q77_05430.
(8) Adenosine-GDP-cobinamide + alpha-Ribazole => Cobamide coenzyme. Cobamide coenzyme + GMP <=> Adenosine-GDP-cobinamide + alpha-Ribazole (R05223, EC 2.7.8.26). Catalysed by adenosylcobinamide-GDP ribazoletransferase: H9Q77_05420.

Cobalamin biosynthesis, anaerobic, uroporphyrinogen III => sirohydrochlorin => cobyrinate a,c-diamide (module M00924, partly present):
(1) Uroporphyrinogen III => Precorrin 2. Reaction R03194. No gene is listed for this step.
(2) Precorrin 2 => Sirohydrochlorin. Reaction R03947. No gene is listed for this step.
(3) Sirohydrochlorin => Cobalt-sirohydrochlorin. Sirohydrochlorin + Cobalt ion <=> Cobalt-sirohydrochlorin + 2 H+ (R05807, EC 4.99.1.3). Catalysed by sirohydrochlorin cobaltochelatase: H9Q77_05380.
(4) Cobalt-sirohydrochlorin => Cobalt-factor III. Reaction R05808. No gene is listed for this step.
(5) Cobalt-factor III => Cobalt-precorrin 4. S-Adenosyl-L-methionine + Cobalt-factor III + Reduced acceptor <=> S-Adenosyl-L-homocysteine + Cobalt-precorrin 4 + Acceptor (R11580, EC 2.1.1.272). Catalysed by precorrin-3B C17-methyltransferase / cobalt-factor III methyltransferase: cobJ (H9Q77_05465).
(6) Cobalt-precorrin 4 => Cobalt-precorrin 5A. Cobalt-precorrin 4 + S-Adenosyl-L-methionine <=> Cobalt-precorrin 5A + S-Adenosyl-L-homocysteine (R05810, EC 2.1.1.271). Catalysed by precorrin-4/cobalt-precorrin-4 C11-methyltransferase: cobM (H9Q77_05455).
(7) Cobalt-precorrin 5A => Cobalt-precorrin 5B. Cobalt-precorrin 5A + H2O <=> Cobalt-precorrin 5B + Acetaldehyde (R07772, EC 3.7.1.12). Catalysed by cobalt-precorrin 5A hydrolase: H9Q77_05460.
(8) Cobalt-precorrin 5B => Cobalt-precorrin 6. Cobalt-precorrin 5B + S-Adenosyl-L-methionine <=> Cobalt-precorrin 6 + S-Adenosyl-L-homocysteine (R07773, EC 2.1.1.195). Catalysed by cobalt-precorrin-5B (C1)-methyltransferase: cbiD (H9Q77_05450).
(9) Cobalt-precorrin 6 => Cobalt-dihydro-precorrin 6. Reaction R05812. No gene is listed for this step.
(10) Cobalt-dihydro-precorrin 6 => Cobalt-precorrin 7. Cobalt-dihydro-precorrin 6 + S-Adenosyl-L-methionine <=> Cobalt-precorrin 7 + S-Adenosyl-L-homocysteine + CO2 (R07774, EC 2.1.1.196). Catalysed by precorrin-6B C5,15-methyltransferase / cobalt-precorrin-6B C5,C15-methyltransferase: cobK (H9Q77_05470).
(11) Cobalt-precorrin 7 => Cobalt-precorrin 8. Cobalt-precorrin 7 + S-Adenosyl-L-methionine <=> Cobalt-precorrin 8 + S-Adenosyl-L-homocysteine (R07775, EC 2.1.1.289). Catalysed by precorrin-6B C5,15-methyltransferase / cobalt-precorrin-6B C5,C15-methyltransferase: cobK.
(12) Cobalt-precorrin 8 <=> Cobyrinate (R05814, EC 5.4.99.60). Catalysed by precorrin-8X/cobalt-precorrin-8 methylmutase: H9Q77_05445.
(13) Cobyrinate => Cob(II)yrinate a,c diamide. Cobyrinate + 2 L-Glutamine + 2 ATP + 2 H2O <=> Cob(II)yrinate a,c diamide + 2 L-Glutamate + 2 ADP + 2 Orthophosphate (R05815, EC 6.3.5.11). Catalysed by cobyrinic acid a,c-diamide synthase: H9Q77_05475.

Further reactions:
- Precorrin 3B => Precorrin 4. S-Adenosyl-L-methionine + Precorrin 3B <=> S-Adenosyl-L-homocysteine + Precorrin 4 (R05180, EC 2.1.1.131). Catalysed by precorrin-3B C17-methyltransferase / cobalt-factor III methyltransferase: cobJ.
- Precorrin 4 => Precorrin 5. S-Adenosyl-L-methionine + Precorrin 4 <=> S-Adenosyl-L-homocysteine + Precorrin 5 (R05181, EC 2.1.1.133). Catalysed by precorrin-4/cobalt-precorrin-4 C11-methyltransferase: cobM.
- Precorrin 6Y => Precorrin 8X. 2 S-Adenosyl-L-methionine + Precorrin 6Y <=> 2 S-Adenosyl-L-homocysteine + Precorrin 8X + CO2 (R05149, EC 2.1.1.132). Catalysed by precorrin-6B C5,15-methyltransferase / cobalt-precorrin-6B C5,C15-methyltransferase: cobK.
- Precorrin 8X <=> Hydrogenobyrinate (R05177, EC 5.4.99.61). Catalysed by precorrin-8X/cobalt-precorrin-8 methylmutase: H9Q77_05445.
- Hydrogenobyrinate => Hydrogenobyrinate a,c diamide. Hydrogenobyrinate + 2 L-Glutamine + 2 ATP + 2 H2O <=> Hydrogenobyrinate a,c diamide + 2 Orthophosphate + 2 L-Glutamate + 2 ADP (R05224, EC 6.3.5.9). Catalysed by cobyrinic acid a,c-diamide synthase: H9Q77_05475.
- L-Glutamate => L-Glutamyl-tRNA(Glu). tRNA(Glu) + L-Glutamate + ATP <=> L-Glutamyl-tRNA(Glu) + Diphosphate + AMP (R05578, EC 6.1.1.17). Catalysed by glutamyl-tRNA synthetase: H9Q77_07355.
- Cob(I)yrinate a,c diamide => Adenosyl cobyrinate a,c diamide. Cob(I)yrinate a,c diamide + ATP <=> Adenosyl cobyrinate a,c diamide + Triphosphate (R05220, EC 2.5.1.17). Catalysed by cob(I)alamin adenosyltransferase: H9Q77_09220.
- Cob(I)alamin => Cobamide coenzyme. ATP + Cob(I)alamin <=> Triphosphate + Cobamide coenzyme (R01492, EC 2.5.1.17). Catalysed by cob(I)alamin adenosyltransferase: H9Q77_09220.
- Cobinamide => Adenosyl cobinamide. ATP + Cobinamide <=> Triphosphate + Adenosyl cobinamide (R07268, EC 2.5.1.17). Catalysed by cob(I)alamin adenosyltransferase: H9Q77_09220.

Modules complete in this genome:
- Cobalamin biosynthesis, cobyrinate a,c-diamide => cobalamin (M00122)
